Pathway: Teichoic acid biosynthesis - Pseudoalteromonas distincta
KEGG pathway pdv00552
Organism: Pseudoalteromonas distincta (Prokaryotes > Bacteria > other Gammaproteobacteria > Pseudoalteromonas)
Derived from the reference map by orthology, which does not show that the pathway is active here.
Class: Metabolism > Glycan biosynthesis and metabolism

[Reactions]
- di-trans,poly-cis-Undecaprenyl diphosphate => di-trans,poly-cis-Undecaprenyl phosphate. di-trans,poly-cis-Undecaprenyl diphosphate + H2O <=> di-trans,poly-cis-Undecaprenyl phosphate + Orthophosphate (R05627, EC 3.6.1.27). Catalysed by undecaprenyl-diphosphatase: FFU37_11630, FFU37_19275; undecaprenyl-diphosphatase: FFU37_00480.
- N-Acetyl-alpha-D-glucosaminyl-diphospho-ditrans,octacis-undecaprenol + UDP-N-acetyl-D-mannosamine => N-Acetyl-beta-D-mannosaminyl-(1->4)-N-acetyl-alpha-D-glucosaminyl-diphospho-ditrans,octacis-undecaprenol. UDP-N-acetyl-D-mannosamine + N-Acetyl-alpha-D-glucosaminyl-diphospho-ditrans,octacis-undecaprenol <=> N-Acetyl-beta-D-mannosaminyl-(1->4)-N-acetyl-alpha-D-glucosaminyl-diphospho-ditrans,octacis-undecaprenol + UDP (R06129, EC 2.4.1.187). Catalysed by N-acetylglucosaminyldiphosphoundecaprenol N-acetyl-beta-D-mannosaminyltransferase: FFU37_05415.
- N-Acetyl-beta-D-mannosaminyl-(1->4)-N-acetyl-alpha-D-glucosaminyl-diphospho-ditrans,octacis-undecaprenol + CDP-glycerol => 4-O-[(2R)-1-Glycerophospho]-N-acetyl-beta-D-mannosaminyl-(1->4)-N-acetyl-alpha-D-glucosaminyl-diphospho-ditrans,octacis-undecaprenol. CDP-glycerol + N-Acetyl-beta-D-mannosaminyl-(1->4)-N-acetyl-alpha-D-glucosaminyl-diphospho-ditrans,octacis-undecaprenol <=> CMP + 4-O-[(2R)-1-Glycerophospho]-N-acetyl-beta-D-mannosaminyl-(1->4)-N-acetyl-alpha-D-glucosaminyl-diphospho-ditrans,octacis-undecaprenol (R12860, EC 2.7.8.44). Catalysed by teichoic acid glycerol-phosphate primase: FFU37_13135.
- UDP-N-acetyl-alpha-D-glucosamine => UDP-2-acetamido-4-dehydro-2,6-dideoxyglucose. UDP-N-acetyl-alpha-D-glucosamine <=> UDP-2-acetamido-4-dehydro-2,6-dideoxyglucose + H2O (R10266, EC 4.2.1.135). Catalysed by UDP-N-acetylglucosamine 4,6-dehydratase: FFU37_01025.
